A KEGG organism pathway
Organism: Sphingomonas bisphenolicum (Prokaryotes > Bacteria > Alphaproteobacteria > Sphingomonas)
Genes are placed on KEGG's reference pathway by orthology. The organism may not use every step.

Reaction sequence 1:
(1) Pimeloyl-[acyl-carrier protein] => 8-Amino-7-oxononanoate. Pimeloyl-[acyl-carrier protein] + L-Alanine <=> 8-Amino-7-oxononanoate + Acyl-carrier protein + CO2 (R10124, EC 2.3.1.47). Catalysed by 8-amino-7-oxononanoate synthase: bioF (SBA_ch1_04370).
(2) New starting compound: Pimeloyl-CoA => 8-Amino-7-oxononanoate. Pimeloyl-CoA + L-Alanine <=> 8-Amino-7-oxononanoate + CoA + CO2 (R03210, EC 2.3.1.47). Catalysed by 8-amino-7-oxononanoate synthase: bioF.
(3) 8-Amino-7-oxononanoate => 7,8-Diaminononanoate. S-Adenosyl-L-methionine + 8-Amino-7-oxononanoate <=> S-Adenosyl-4-methylthio-2-oxobutanoate + 7,8-Diaminononanoate (R03231, EC 2.6.1.62). Catalysed by adenosylmethionine---8-amino-7-oxononanoate aminotransferase: bioA (SBA_ch1_04430).
(4) 7,8-Diaminononanoate => Dethiobiotin. ATP + 7,8-Diaminononanoate + CO2 <=> ADP + Orthophosphate + Dethiobiotin (R03182, EC 6.3.3.3). Catalysed by dethiobiotin synthetase: bioD (SBA_ch1_04380).
(5) Dethiobiotin => Biotin. Dethiobiotin + Sulfur donor + 2 S-Adenosyl-L-methionine + 2 e- + 2 H+ <=> Biotin + 2 L-Methionine + 2 5'-Deoxyadenosine (R01078, EC 2.8.1.6). Catalysed by biotin synthase: bioB_1 (SBA_ch1_21920), bioB_2 (SBA_ch1_24720).

Reaction sequence 2 (genes listed for only part of it):
(1) Malonyl-[acyl-carrier protein] => Malonyl-[acp] methyl ester. S-Adenosyl-L-methionine + Malonyl-[acyl-carrier protein] <=> S-Adenosyl-L-homocysteine + Malonyl-[acp] methyl ester (R09543, EC 2.1.1.197). Catalysed by malonyl-CoA O-methyltransferase: SBA_ch1_17320.
(2) Malonyl-[acp] methyl ester => 3-Ketoglutaryl-[acp] methyl ester. Malonyl-[acp] methyl ester + Malonyl-[acyl-carrier protein] <=> 3-Ketoglutaryl-[acp] methyl ester + CO2 + Acyl-carrier protein (R10115, EC 2.3.1.179). Catalysed by 3-oxoacyl-[acyl-carrier-protein] synthase II: SBA_ch1_32720.
(3) 3-Ketoglutaryl-[acp] methyl ester => 3-Hydroxyglutaryl-[acp] methyl ester. 3-Ketoglutaryl-[acp] methyl ester + NADPH + H+ <=> 3-Hydroxyglutaryl-[acp] methyl ester + NADP+ (R10116, EC 1.1.1.100). Catalysed by 3-oxoacyl-[acyl-carrier protein] reductase: SBA_ch1_21330, SBA_ch1_32760, SBA_ch2_0570, fabG-2 (SBA_ch2_0880), SBA_ch2_4600.
(4) 3-Hydroxyglutaryl-[acp] methyl ester => Enoylglutaryl-[acp] methyl ester. 3-Hydroxyglutaryl-[acp] methyl ester <=> Enoylglutaryl-[acp] methyl ester + H2O (R10117, EC 4.2.1.59). Catalysed by 3-hydroxyacyl-[acyl-carrier-protein] dehydratase: fabZ (SBA_ch1_17170).
(5) Enoylglutaryl-[acp] methyl ester => Glutaryl-[acp] methyl ester. Enoylglutaryl-[acp] methyl ester + NADPH + H+ <=> Glutaryl-[acp] methyl ester + NADP+ (R10118, EC 1.3.1.10). Catalysed by enoyl-[acyl-carrier protein] reductase I: fabI-2 (SBA_ch1_11640).
(6) Glutaryl-[acp] methyl ester => 3-Ketopimeloyl-[acp] methyl ester. Glutaryl-[acp] methyl ester + Malonyl-[acyl-carrier protein] <=> 3-Ketopimeloyl-[acp] methyl ester + CO2 + Acyl-carrier protein (R10119, EC 2.3.1.179). Catalysed by 3-oxoacyl-[acyl-carrier-protein] synthase II: SBA_ch1_32720.
(7) 3-Ketopimeloyl-[acp] methyl ester => 3-Hydroxypimeloyl-[acp] methyl ester. 3-Ketopimeloyl-[acp] methyl ester + NADPH + H+ <=> 3-Hydroxypimeloyl-[acp] methyl ester + NADP+ (R10120, EC 1.1.1.100). Catalysed by 3-oxoacyl-[acyl-carrier protein] reductase: SBA_ch1_21330, SBA_ch1_32760, SBA_ch2_0570, fabG-2, SBA_ch2_4600.
(8) 3-Hydroxypimeloyl-[acp] methyl ester => Enoylpimeloyl-[acp] methyl ester. 3-Hydroxypimeloyl-[acp] methyl ester <=> Enoylpimeloyl-[acp] methyl ester + H2O (R10121, EC 4.2.1.59). Catalysed by 3-hydroxyacyl-[acyl-carrier-protein] dehydratase: fabZ.
(9) Enoylpimeloyl-[acp] methyl ester => Pimeloyl-[acyl-carrier protein] methyl ester. Enoylpimeloyl-[acp] methyl ester + NADPH + H+ <=> Pimeloyl-[acyl-carrier protein] methyl ester + NADP+ (R10122, EC 1.3.1.10). Catalysed by enoyl-[acyl-carrier protein] reductase I: fabI-2.
(10) Pimeloyl-[acyl-carrier protein] methyl ester => Pimeloyl-[acyl-carrier protein]. Reaction R09725. No gene is listed for this step.

Further reactions:
* 8-Amino-7-(carboxyamino)nonanoate => Dethiobiotin. 8-Amino-7-(carboxyamino)nonanoate + ATP <=> Dethiobiotin + ADP + Orthophosphate (R12934, EC 6.3.3.3). Catalysed by dethiobiotin synthetase: bioD.
* Biotin => Biotinyl-5'-AMP. ATP + Biotin <=> Diphosphate + Biotinyl-5'-AMP (R01074, EC 6.3.4.15). Catalysed by BirA family transcriptional regulator, biotin operon repressor / biotin---[acetyl-CoA-carboxylase] ligase: birA (SBA_ch1_22890).
* Biotinyl-5'-AMP => Holo-[carboxylase]. Biotinyl-5'-AMP + Apo-[carboxylase] <=> AMP + Holo-[carboxylase] (R05145, EC 6.3.4.15). Catalysed by BirA family transcriptional regulator, biotin operon repressor / biotin---[acetyl-CoA-carboxylase] ligase: birA.

Other genes on the map:
* SBA_ch1_34840: 8-amino-7-oxononanoate synthase [K00654; EC 2.3.1.50]

This pathway is Biotin metabolism - Sphingomonas bisphenolicum.
KEGG pathway sbin00780
Class: Metabolism > Metabolism of cofactors and vitamins

Biotin (vitamin H or vitamin B7) is the essential cofactor of biotin-dependent carboxylases, such as pyruvate carboxylase and acetyl-CoA carboxylase. Mammals cannot synthesize biotin, while in bacteria, fungi, and plants it is synthesized from pimelate thioester through different pathways. In E. coli and many organisms, pimelate thioester is derived from malonyl-ACP. The pathway starts with the methylation to malonyl-ACP methyl ester, followed by the fatty acid chain elongation cycle to form pimeloyl-ACP methyl ester, which is then demethylated to form pimeloyl-ACP. Pimeloyl-ACP is converted to biotin through the final four steps in the biotin bicyclic ring assembly, which are conserved among biotin-producing organisms. In B. subtilis, biotin is derived from pimeloyl-ACP formed by oxidative cleavage of long-chain acyl-ACPs. Some bacteria synthesize biotin from pimeloyl-CoA derived from pimelate. Biotin is covalently attached to biotin-dependent carboxylase by biotin protein ligase, also known as holocarboxylase synthase in mammals, to form an active holocarboxylase. After degradation of the biotinylated carboxylase into biocytin, it is further degraded by biotinidase to release free biotin, which is recycled in holocarboxylase synthesis. Biotin is catabolized by beta-oxidation of the valeric acid side chain or oxidation of sulfur in the heterocyclic ring.

Modules complete in this genome:
* Biotin biosynthesis, pimeloyl-ACP/CoA => biotin (M00123)
